# Two-component system - Allorhizobium ampelinum
KEGG pathway avi02020
Organism: Allorhizobium ampelinum (Prokaryotes > Bacteria > Alphaproteobacteria > Allorhizobium)
Genes are placed on KEGG's reference pathway by orthology. The organism may not use every step.
Class: Environmental Information Processing > Signal transduction

Two-component signal transduction systems enable bacteria to sense, respond, and adapt to changes in their environment or in their intracellular state. Each two-component system consists of a sensor protein-histidine kinase (HK) and a response regulator (RR). In the prototypical two-component pathway, the sensor HK phosphorylates its own conserved His residue in response to a signal(s) in the environment. Subsequently, the phosphoryl group of HK is transferred onto a specific Asp residue on the RR. The activated RR can then effect changes in cellular physiology, often by regulating gene expression. Two-component pathways thus often enable cells to sense and respond to stimuli by inducing changes in transcription.

Interactions and regulation (reference wiring, genes placed by orthology):
- Orthophosphate is linked to phoR (relation type not given).
- phoR activates phoB by phosphorylation.
- phoB induces expression of Avi_0605 [ALP].
- Potassium cation is linked to envZ (relation type not given).
- envZ activates petR by phosphorylation.
- Potassium cation activates kdpD.
- kdpD activates kdpE by phosphorylation.
- kdpE induces expression of kdpA, kdpB and kdpC.
- tctE activates tctD by phosphorylation.
- tctD induces expression of Avi_6112 [tctA]/Avi_7083 [tctA], Avi_6111 [tctB]/Avi_7082 [tctB] and Avi_6110 [tctC]/Avi_7081 [tctC].
- glnD activates glnB.
- glnB activates ntrB.
- ntrB activates ntrC by phosphorylation.
- ntrC induces expression of glnA.
- Nitrogen is linked to ntrB and ntrY (relation type not given).
- ntrY activates ntrX by phosphorylation.
- Succinate/(S)-Malate/L-Aspartate is linked to dctB (relation type not given).
- dctB activates dctD by phosphorylation.
- dctD induces expression of dctA.
- chvG activates chvI by phosphorylation.
- The complex of cheA + mcpC group (mcpC, mcpA, mcpG, mcpV, mclA, Avi_0996 [mcp], Avi_1200 [mcp], Avi_1201 [mcp], Avi_7320 [mcp], Avi_3729 [mcp], Avi_4081 [mcp], Avi_4113 [mcp], Avi_4312 [mcp], Avi_4313 [mcp], Avi_4314 [mcp], Avi_3799 [mcp], Avi_3947 [mcp]) + cheW activates petR/cheY/pleD and cheB by phosphorylation.
- cheB inhibits mcpC group by demethylation.
- cheR activates mcpC group by methylation.
- Avi_1305 [divJ] activates pleD and divK by phosphorylation.
- divK activates pleC/Avi_2051 [pleC].
- divK indirectly inhibits cckA.
- cckA activates Avi_3529 [chpT] by phosphorylation.
- Avi_3529 [chpT] inhibits Avi_3746 [cpdR]/Avi_4023 [cpdR] by phosphorylation.
- Avi_3529 [chpT] activates ctrA by phosphorylation.
- pleC/Avi_2051 [pleC] activates pleD by phosphorylation.
- pleD is linked to 3',5'-Cyclic diGMP (relation type not given).
- Avi_0523 [rpfG]/Avi_4319 [rpfG] acts indirectly on rpoN.
- actS activates actR by phosphorylation.
- actR induces expression of cycM, petA, fbcB, fbcC, ccoN, ccoO, fixQ, ccoP, Avi_3593 [cydA] and Avi_3592 [cydB].

Genes:
- phoR (Avi_0496): phosphate regulon sensor kinase PhoR [K07636; EC 2.7.13.3]
- phoB (Avi_0485): phosphate regulon transcriptional regulatory protein PhoB [K07657]
- Avi_0605: alkaline phosphatase [K01077; EC 3.1.3.1]
- Avi_4157: secreted alkaline phosphatase protein [K01113; EC 3.1.3.1]
- Avi_0495: ABC transporter substrate binding protein (phosphate) [K02040]
- Avi_2833: periplasmic phosphate-binding protein (PBP) [K02040]
- envZ (Avi_3166): two component sensor kinase [K07638; EC 2.7.13.3]
- petR (Avi_3164): two component response regulator [K07659]
- dop (Avi_1368): serine protease DO-like protease [K04771; EC 3.4.21.107]
- htrA (Avi_2812): serine protease [K04771; EC 3.4.21.107]
- Avi_5556: HlyD family secretion protein [K07799]
- Avi_1389: HlyD family secretion protein [K07799]
- Avi_5557: AcrB/AcrD/AcrF family protein [K07788]
- Avi_5558: AcrB/AcrD/AcrF family protein [K07789]
- Avi_9868: Membrane-fusion protein [K07798]
- Avi_9869: AcrB/AcrD/AcrF family protein [K07787]
- flaA (Avi_0748): flagella associated protein [K02406]
- flaA (Avi_0749): flagella associated protein [K02406]
- flaA (Avi_0750): flagella associated protein [K02406]
- flaB (Avi_0752): flaB [K02406]
- fla (Avi_1138): flagellin [K02406]
- flaA (Avi_0751): flagella associated protein [K02406]
- flaA (Avi_3219): flagella associated protein [K02406]
- motA (Avi_0728): chemotaxis transmembrane protein [K02556]
- kdpD (Avi_6071): two component sensor kinase [K07646; EC 2.7.13.3]
- kdpE (Avi_6070): two component response regulator [K07667]
- kdpA (Avi_6074): K+-transporting ATPase A subunit [K01546]
- kdpB (Avi_6073): K+-transporting ATPase B subunit [K01547; EC 7.2.2.6]
- kdpC (Avi_6072): K+-transporting ATPase C subunit [K01548]
- tctE (Avi_3336): two component sensor kinase [K07649; EC 2.7.13.3]
- tctE (Avi_6107): two component sensor kinase [K07649; EC 2.7.13.3]
- tctD (Avi_3337): two component response regulator [K07774]
- tctD (Avi_6108): two component response regulator [K07774]
- Avi_6112: conserved hypothetical protein [K07793]
- Avi_7083: conserved hypothetical protein [K07793]
- Avi_6111: conserved hypothetical protein [K07794]
- Avi_7082: conserved hypothetical protein [K07794]
- Avi_6110: conserved hypothetical protein [K07795]
- Avi_7081: conserved hypothetical protein [K07795]
- cox15 (Avi_1670): cytochrome oxidase assembly factor [K02259; EC 1.17.99.9]
- dnaA (Avi_0391): chromosomal replication initiator protein DnaA [K02313]
- lpiA (Avi_3961): Protein regulated by acid pH [K14205; EC 2.3.2.3]
- Avi_1140: conserved hypothetical protein [K14205; EC 2.3.2.3]
- chvG (Avi_0045): two-component sensor histidine kinase protein [K14980; EC 2.7.13.3]
- chvI (Avi_0044): two component response regulator [K14981]
- citE (Avi_4356): citrate lyase beta subunit [K01644; EC 4.1.3.34]
- Avi_0792: Na+/citrate symporter protein [K11616]
- aviR (Avi_4374): transcriptional regulator LuxR family [K07782]
- ctpA (Avi_0223): component of type 4 pilus pilin subunit protein [K02651]
- ctpA (Avi_0222): component of type 4 pilus pilin subunit protein [K02651]
- pilA (Avi_3972): fimbriae associated protein [K02651]
- ctpC (Avi_0218): component of type IV pilus [K02279]
- ctpD (Avi_0217): component of type IV pilus [K02280]
- ctpF (Avi_0215): component of type IV pilus [K02282]
- ctpG (Avi_0214): component of type IV pilus [K02283; EC 7.4.2.8]
- ctpH (Avi_0213): component of type IV pilus [K12510]
- ctpI (Avi_0212): component of type IV pilus [K12511]
- glnD (Avi_0424): protein-P-II uridylyltransferase [K00990; EC 2.7.7.59]
- glnB (Avi_2376): nitrogen regulatory protein PII [K04751]
- ntrB (Avi_2134): two component sensor kinase [K07708; EC 2.7.13.3]
- ntrC (Avi_2135): nitrogen regulation protein NR(I) [K07712]
- glnA (Avi_0800): glutamine synthetase [K01915; EC 6.3.1.2]
- glnA (Avi_1406): glutamine synthetase [K01915; EC 6.3.1.2]
- glnA (Avi_2375): glutamine synthetase [K01915; EC 6.3.1.2]
- glnA (Avi_3344): glutamine synthetase [K01915; EC 6.3.1.2]
- ntrY (Avi_2136): two component sensor kinase [K13598; EC 2.7.13.3]
- ntrX (Avi_2137): two component response regulator [K13599]
- Avi_0598: acyl-CoA thiolase [K00626; EC 2.3.1.9]
- phbA (Avi_4344): acetyl-CoA acetyltransferase [K00626; EC 2.3.1.9]
- Avi_7411: Acetyl-CoA acetyltransferase [K00626; EC 2.3.1.9]
- dctB (Avi_6227): two component sensor kinase for C4-dicarboxylate transport [K10125; EC 2.7.13.3]
- dctD (Avi_6228): two component response regulator for C4-dicarboxylate transport [K10126]
- dctA (Avi_6225): C4-dicarboxylate transport protein [K11103]
- rpoN (Avi_0404): RNA polymerase sigma-54 factor [K03092]
- cheR (Avi_9100): chemotaxis methyltransferase [K00575; EC 2.1.1.80]
- cheR (Avi_4074): chemotaxis methyltransferase [K00575; EC 2.1.1.80]
- cheR (Avi_4310): chemotaxis methyltransferase [K00575; EC 2.1.1.80]
- mcpC (Avi_1208): methyl-accepting chemotaxis protein [K03406]
- mcpC (Avi_0452): methyl-accepting chemotaxis protein [K03406]
- mcpA (Avi_0793): methyl-accepting chemotaxis protein [K03406]
- mcpA (Avi_0958): methyl-accepting chemotaxis protein [K03406]
- mcpC (Avi_0980): methyl-accepting chemotaxis protein [K03406]
- mcpA (Avi_0988): methyl-accepting chemotaxis protein [K03406]
- mcpG (Avi_0994): methyl-accepting chemotaxis protein [K03406]
- Avi_0996: methyl-accepting chemotaxis protein [K03406]
- mcpA (Avi_1117): methyl-accepting chemotaxis protein [K03406]
- mcpA (Avi_1159): methyl-accepting chemotaxis protein [K03406]
- Avi_1200: methyl-accepting chemotaxis protein [K03406]
- Avi_1201: methyl-accepting chemotaxis protein [K03406]
- mcpV (Avi_1439): methyl-accepting chemotaxis protein [K03406]
- mcpA (Avi_5554): methyl-accepting chemotaxis protein [K03406]
- Avi_7320: methyl-accepting chemotaxis protein [K03406]
- mcpG (Avi_2860): methyl-accepting chemotaxis protein [K03406]
- mcpC (Avi_2927): methyl-accepting chemotaxis protein [K03406]
- mclA (Avi_3647): methyl-accepting chemotaxis protein [K03406]
- mcpA (Avi_3714): methyl-accepting chemotaxis protein [K03406]
- Avi_3729: methyl-accepting chemotaxis protein [K03406]
- mcpC (Avi_5151): methyl-accepting chemotaxis protein [K03406]
- Avi_4081: methyl-accepting chemotaxis protein [K03406]
- mcpA (Avi_4091): methyl-accepting chemotaxis protein [K03406]
- Avi_4113: methyl-accepting chemotaxis protein [K03406]
- Avi_4312: methyl-accepting chemotaxis protein [K03406]
- Avi_4313: methyl-accepting chemotaxis protein [K03406]
- Avi_4314: methyl-accepting chemotaxis protein [K03406]
- mclA (Avi_3923): methyl-accepting chemotaxis protein [K03406]
- Avi_3799: methyl-accepting chemotaxis protein [K03406]
- mclA (Avi_0806): methyl-accepting chemotaxis protein [K03406]
- mcpA (Avi_2608): methyl-accepting chemotaxis protein [K03406]
- mcpA (Avi_2775): methyl-accepting chemotaxis protein [K03406]
- mcpA (Avi_2791): methyl-accepting chemotaxis protein [K03406]
- mcpC (Avi_2928): methyl-accepting chemotaxis protein [K03406]
- Avi_3947: methyl-accepting chemotaxis protein [K03406]
- mcpC (Avi_9088): methyl-accepting chemotaxis protein [K03406]
- cheW (Avi_4311): chemotaxis protein [K03408]
- cheW (Avi_4315): chemotaxis protein [K03408]
- cheW (Avi_4076): chemotaxis protein [K03408]
- cheW (Avi_4092): chemotaxis protein [K03408]
- cheW (Avi_2861): chemotaxis protein [K03408]
- cheW (Avi_5555): chemotaxis protein [K03408]
- cheW (Avi_2609): chemotaxis protein [K03408]
- cheA (Avi_4316): Chemotaxis protein histidine kinase [K03407; EC 2.7.13.3]
- cheA (Avi_4077): Chemotaxis protein histidine kinase [K03407; EC 2.7.13.3]
- petR (Avi_3528): two component response regulator [K03413]
- cheY (Avi_4317): chemotaxis receiver protein [K03413]
- cheY (Avi_4072): chemotaxis receiver protein [K03413]
- cheY (Avi_4079): chemotaxis receiver protein [K03413]
- pleD (Avi_0520): two component response regulator [K03413]
- cheB (Avi_4309): protein-glutamate methylesterase [K03412; EC 3.1.1.61, 3.5.1.44]
- cheB (Avi_4073): protein-glutamate methylesterase [K03412; EC 3.1.1.61, 3.5.1.44]
- cheB (Avi_9099): protein-glutamate methylesterase [K03412; EC 3.1.1.61, 3.5.1.44]
- Avi_2051: two component sensor kinase [K07716; EC 2.7.13.3]
- pleC (Avi_1373): two component sensor kinase [K07716; EC 2.7.13.3]
- pleD (Avi_1750): two component response regulator [K02488; EC 2.7.7.65]
- Avi_1305: two component sensor kinase [K11357; EC 2.7.13.3]
- divK (Avi_1749): two component response regulator [K11443]
- cckA (Avi_2463): two component sensor kinase [K13587; EC 2.7.13.3]
- Avi_3529: conserved hypothetical protein [K13588]
- ctrA (Avi_3527): two component response regulator [K13584]
- Avi_3746: chemotaxis response regulator [K13589]
- Avi_4023: two component response regulator [K13589]
- Avi_0523: Response regulator protein [K13815]
- Avi_4319: Metal dependent phosphohydrolase with a response regulator receiver protein [K13815]
- glsA (Avi_1928): glutaminase A [K01425; EC 3.5.1.2]
- actS (Avi_0064): two component sensor kinase [K15011; EC 2.7.13.3]
- actR (Avi_0063): two component response regulator [K15012]
- petA (Avi_3205): ubiquinol-cytochrome c reductase iron-sulfur subunit [K00411; EC 7.1.1.8]
- fbcB (Avi_3204): ubiquinol-cytochrome c reductase cytochrome b subunit [K00412]
- fbcC (Avi_3203): cytochrome c1 [K00413]
- cycM (Avi_0102): cytochrome c [K08738]
- ccoN (Avi_2092): cytochrome c oxidase cbb3-type subunit I [K00404; EC 7.1.1.9]
- ccoO (Avi_2093): cytochrome c oxidase cbb3-type subunit II [K00405]
- fixQ (Avi_2094): cytochrome c oxidase FixQ chain [K00407]
- ccoP (Avi_2096): cytochrome c oxidase cbb3-type subunit III [K00406]
- Avi_3593: Bacterial cytochrome ubiquinol oxidase subunit 1 transmembrane protein [K00425; EC 7.1.1.7]
- Avi_3592: Cytochrome bd type quinol oxidase subunit 2 protein [K00426; EC 7.1.1.7]
- Avi_2686: Outer membrane secretion protein [K12340]
- bexD (Avi_6038): polysaccharide export protein [K01991]
- gumB (Avi_1665): polysaccharide export protein [K01991]
- pssN (Avi_5948): exopolysaccharide export protein [K01991]
- exoP (Avi_1666): exopolysaccharide polymerization/transport protein [K16692; EC 2.7.10.3]
- Avi_6012: endoglucanase precursor [K01179; EC 3.2.1.4]
- fecR (Avi_7284): two component sensor kinase [K07165]
- Avi_0522: two component sensor kinase/response regulator hybrid [K20974; EC 2.7.13.3]
